Amino sugar and nucleotide sugar metabolism in Photobacterium phosphoreum
Subsystem of Photobacterium_phosphoreum_S48_bc43__testmultiplegenomes.RAST.fbamodel (TheMEMOLab/SalmonMicrobialGenomeAtlas_SMGA), a genome-scale metabolic model of Photobacterium phosphoreum. It holds 14 reactions and 19 genes.
The model file names no subsystems; reactions are grouped by the subsystem or pathway that their identifiers have in BiGG, VMH, KEGG or MetaCyc, so a group may be only a fragment of its pathway.

- H2O + MurNAc 6-phosphate <=> H+ + D-Lactate + N-Acetyl-D-glucosamine 6-phosphate in the cytosol_0. N acetylmuramate 6 phosphate hydro lyase N acetyl D glucosamine 6 phosphate forming (EC 4.2.1.126), encoded by Photobacterium_phosphoreum_S48_bc43__testmultiplegenomes.RAST.CDS.4779.
- H2O + N-Acetyl-D-glucosamine 6-phosphate <=> Acetate + D-Glucosamine phosphate in the cytosol_0. N-Acetyl-D-glucosamine-6-phosphate amidohydrolase (EC 3.5.1.25), encoded by Photobacterium_phosphoreum_S48_bc43__testmultiplegenomes.RAST.CDS.4372 or Photobacterium_phosphoreum_S48_bc43__testmultiplegenomes.RAST.CDS.4856.
- H2O + D-Glucosamine phosphate => NH3 + D-fructose-6-phosphate in the cytosol_0. D glucosamine 6 phosphate aminohydrolase ketol isomerizing (EC 3.5.99.6), encoded by Photobacterium_phosphoreum_S48_bc43__testmultiplegenomes.RAST.CDS.1185.
- D-Glucosamine1-phosphate <=> D-Glucosamine phosphate in the cytosol_0. D-Glucosamine 1-phosphate 1,6-phosphomutase (EC 5.4.2.10), encoded by Photobacterium_phosphoreum_S48_bc43__testmultiplegenomes.RAST.CDS.729 or Photobacterium_phosphoreum_S48_bc43__testmultiplegenomes.RAST.CDS.730.
- N-Acetyl-D-glucosamine 6-phosphate <=> N-Acetylmannosamine 6-phosphate in the cytosol_0. N-Acetyl-D-glucosamine 6-phosphate 2-epimerase (EC 5.1.3.9), encoded by Photobacterium_phosphoreum_S48_bc43__testmultiplegenomes.RAST.CDS.4846.
- NADP + UDP-MurNAc <=> NADPH + H+ + UDP-N-acetylglucosamine enolpyruvate in the cytosol_0. UDP-N-acetylmuramate:NADP+ oxidoreductase (EC 1.1.1.158, 1.3.1.98), encoded by Photobacterium_phosphoreum_S48_bc43__testmultiplegenomes.RAST.CDS.343.
- H2O + Chitobiose => 2 N-Acetyl-D-glucosamine in the cytosol_0. chitobiose N acetylglucosaminohydrolase (EC 3.2.1.52), encoded by Photobacterium_phosphoreum_S48_bc43__testmultiplegenomes.RAST.CDS.1188 or Photobacterium_phosphoreum_S48_bc43__testmultiplegenomes.RAST.CDS.625 or Photobacterium_phosphoreum_S48_bc43__testmultiplegenomes.RAST.CDS.1187 or Photobacterium_phosphoreum_S48_bc43__testmultiplegenomes.RAST.CDS.4365.
- ATP + N-Acetyl-D-glucosamine => ADP + H+ + N-Acetyl-D-glucosamine 6-phosphate in the cytosol_0. ATP:N-acetyl-D-glucosamine 6-phosphotransferase (EC 2.7.1.59), encoded by Photobacterium_phosphoreum_S48_bc43__testmultiplegenomes.RAST.CDS.2011.
- Acetyl-CoA + D-Glucosamine1-phosphate => CoA + H+ + N-Acetyl-D-glucosamine1-phosphate in the cytosol_0. Acetyl-CoA:D-glucosamine-1-phosphate N-acetyltransferase (EC 2.3.1.157), encoded by (Photobacterium_phosphoreum_S48_bc43__testmultiplegenomes.RAST.CDS.190 or Photobacterium_phosphoreum_S48_bc43__testmultiplegenomes.RAST.CDS.191) and (Photobacterium_phosphoreum_S48_bc43__testmultiplegenomes.RAST.CDS.190 or Photobacterium_phosphoreum_S48_bc43__testmultiplegenomes.RAST.CDS.191).
- UTP + N-Acetyl-D-glucosamine1-phosphate => PPi + UDP-N-acetylglucosamine in the cytosol_0. UTP:N-acetyl-alpha-D-glucosamine-1-phosphate uridylyltransferase (EC 2.7.7.23), encoded by (Photobacterium_phosphoreum_S48_bc43__testmultiplegenomes.RAST.CDS.191 or Photobacterium_phosphoreum_S48_bc43__testmultiplegenomes.RAST.CDS.190) and (Photobacterium_phosphoreum_S48_bc43__testmultiplegenomes.RAST.CDS.190 or Photobacterium_phosphoreum_S48_bc43__testmultiplegenomes.RAST.CDS.191).
- UDP-N-acetylglucosamine + Phosphoenolpyruvate => Phosphate + UDP-N-acetylglucosamine enolpyruvate in the cytosol_0. Phosphoenolpyruvate UDP N acetyl D glucosamine 1 carboxyvinyl transferase (EC 2.5.1.7), encoded by Photobacterium_phosphoreum_S48_bc43__testmultiplegenomes.RAST.CDS.3188.
- Neu5Ac <=> Pyruvate + N-Acetyl-D-mannosamine in the cytosol_0. N Acetylneuraminate pyruvate lyase N acetyl D mannosamine forming (EC 2.7.1.59, 4.1.3.3, 4.2.1.66), encoded by Photobacterium_phosphoreum_S48_bc43__testmultiplegenomes.RAST.CDS.4849.
- H2O + Phosphoenolpyruvate + N-Acetyl-D-mannosamine => Phosphate + Neu5Ac in the cytosol_0. phosphoenolpyruvate N acetyl D mannosamine C 1 carboxyvinyltransferase phosphate hydrolysing 2 carboxy 2 oxoethyl forming (EC 2.5.1.56, 4.1.3.19), encoded by Photobacterium_phosphoreum_S48_bc43__testmultiplegenomes.RAST.CDS.2667.
- ATP + N-Acetyl-D-mannosamine => ADP + H+ + N-Acetylmannosamine 6-phosphate in the cytosol_0. ATP:N-acyl-D-mannosamine 6-phosphotransferase (EC 2.7.1.60), encoded by Photobacterium_phosphoreum_S48_bc43__testmultiplegenomes.RAST.CDS.4845.

Genes: Photobacterium_phosphoreum_S48_bc43__testmultiplegenomes.RAST.CDS.4849, Photobacterium_phosphoreum_S48_bc43__testmultiplegenomes.RAST.CDS.4372, Photobacterium_phosphoreum_S48_bc43__testmultiplegenomes.RAST.CDS.4856, Photobacterium_phosphoreum_S48_bc43__testmultiplegenomes.RAST.CDS.4779, Photobacterium_phosphoreum_S48_bc43__testmultiplegenomes.RAST.CDS.2667, Photobacterium_phosphoreum_S48_bc43__testmultiplegenomes.RAST.CDS.4845, Photobacterium_phosphoreum_S48_bc43__testmultiplegenomes.RAST.CDS.1185, Photobacterium_phosphoreum_S48_bc43__testmultiplegenomes.RAST.CDS.4846, Photobacterium_phosphoreum_S48_bc43__testmultiplegenomes.RAST.CDS.343, Photobacterium_phosphoreum_S48_bc43__testmultiplegenomes.RAST.CDS.3188, Photobacterium_phosphoreum_S48_bc43__testmultiplegenomes.RAST.CDS.1188, Photobacterium_phosphoreum_S48_bc43__testmultiplegenomes.RAST.CDS.625, Photobacterium_phosphoreum_S48_bc43__testmultiplegenomes.RAST.CDS.1187, Photobacterium_phosphoreum_S48_bc43__testmultiplegenomes.RAST.CDS.4365, Photobacterium_phosphoreum_S48_bc43__testmultiplegenomes.RAST.CDS.190, Photobacterium_phosphoreum_S48_bc43__testmultiplegenomes.RAST.CDS.191, Photobacterium_phosphoreum_S48_bc43__testmultiplegenomes.RAST.CDS.2011, Photobacterium_phosphoreum_S48_bc43__testmultiplegenomes.RAST.CDS.729, Photobacterium_phosphoreum_S48_bc43__testmultiplegenomes.RAST.CDS.730